Carbohydrate-active enzymes of one genome, by CAZy family (locus or protein name [GenBank protein]).
Glycoside Hydrolases (GH) in 47 proteins; GlycosylTransferases (GT) in 28 proteins; Polysaccharide Lyases (PL) in 5 proteins; Carbohydrate Esterases (CE) in 3 proteins; Carbohydrate-Binding Modules (CBM) in 16 proteins

GH1 (2): FFU37_08360 [QCU74478.1]; FFU37_08215 [QCU74452.1]
GH2 (1): FFU37_12125 [QCU75161.1]
GH3 (3): FFU37_17485 [QCU76263.1]; FFU37_08205 [QCU74450.1]; FFU37_08355 [QCU74477.1]
GH5+CBM5 (1): FFU37_16790 [QCU76129.1]
GH8 (2): FFU37_10730 (BcsZ) [QCU74895.1]; FFU37_07900 [QCU74395.1]
GH10 (2): FFU37_07860 [QCU74387.1]; FFU37_07890 [QCU74393.1]
GH13 (6): FFU37_19915 [QCU76718.1]; FFU37_18940 [QCU76533.1]; FFU37_05890 [QCU74018.1]; FFU37_12730 [QCU75264.1]; FFU37_05875 [QCU74015.1]; FFU37_05895 [QCU74019.1]
GH15 (1): FFU37_05905 [QCU74021.1]
GH16 (1): FFU37_18965 [QCU76537.1]
GH23 (3): FFU37_15500 [QCU75783.1]; FFU37_19120 [QCU76567.1]; FFU37_11785 (MltF) [QCU75098.1]
GH23+CBM50+CBM50 (1): FFU37_13840 [QCU75475.1]
GH23+CBM50+CBM50+CBM50 (1): FFU37_04280 [QCU73738.1]
GH31 (1): FFU37_15205 [QCU75729.1]
GH32 (1): FFU37_18450 [QCU76445.1]
GH32+CBM38+GH32 (1): FFU37_07915 [QCU74396.1]
GH36 (1): FFU37_16440 [QCU75955.1]
GH43 (1): FFU37_07955 [QCU74403.1]
GH43+CBM91 (1): FFU37_07820 [QCU74379.1]
GH63 (1): FFU37_13250 [QCU75364.1]
GH73 (1): FFU37_03130 (FlgJ) [QCU73523.1]
GH77 (1): FFU37_20135 (MalQ) [QCU76759.1]
GH97 (1): FFU37_14480 [QCU75590.1]
GH103 (1): FFU37_17085 [QCU76186.1]
GH166+CE21 (1): FFU37_11360 [QCU75016.1]
GH171 (1): FFU37_12655 [QCU75255.1]
GH186 (2): FFU37_15925 [QCU75860.1]; FFU37_18790 [QCU76503.1]
GHnc (4): FFU37_10535 [QCU74857.1]; FFU37_08235 [QCU74455.1]; FFU37_09980 [QCU74752.1]; FFU37_05340 (MltG) [QCU73914.1]
GT1 (1): FFU37_00485 [QCU73027.1]
GT2 (5): FFU37_15920 (MdoH) [QCU75859.1]; FFU37_00975 [QCU73118.1]; FFU37_10720 (BcsA) [QCU74893.1]; FFU37_01065 [QCU73136.1]; FFU37_01010 [QCU73125.1]
GT4 (8): FFU37_11385 [QCU75021.1]; FFU37_05410 [QCU73928.1]; FFU37_01085 [QCU73140.1]; FFU37_01080 [QCU73139.1]; FFU37_00980 [QCU73119.1]; FFU37_00970 [QCU73117.1]; FFU37_11730 [QCU75088.1]; FFU37_01070 [QCU73137.1]
GT5 (1): FFU37_20160 [QCU76764.1]
GT9 (1): FFU37_11720 [QCU75086.1]
GT19 (1): FFU37_03975 [QCU73679.1]
GT26 (1): FFU37_05415 [QCU73929.1]
GT28 (1): FFU37_01740 (MurG) [QCU73257.1]
GT30 (1): FFU37_11755 [QCU75092.1]
GT35 (1): FFU37_20150 [QCU76762.1]
GT51 (2): FFU37_11285 (MrcB) [QCU75002.1]; FFU37_00545 [QCU73039.1]
GT81 (1): FFU37_19910 [QCU76717.1]
GT119 (2): FFU37_01735 (FtsW) [QCU73256.1]; FFU37_09975 (RodA) [QCU74751.1]
GTnc (2): FFU37_19065 [QCU76556.1]; FFU37_05370 [QCU73920.1]
PL6 (2): FFU37_09460 [QCU74676.1]; FFU37_09500 [QCU74684.1]
PL7 (1): FFU37_12175 [QCU75170.1]
PL17 (1): FFU37_09495 [QCU74683.1]
CE4 (1): FFU37_18610 (PuuE) [QCU76473.1]
CE11 (1): FFU37_01770 (LpxC) [QCU73263.1]
CBM4+GH10+CBM22 (1): FFU37_07885 [QCU74392.1]
CBM16+PL18 (1): FFU37_12870 [QCU75291.1]
CBM41+CBM48+GH13 (1): FFU37_14400 [QCU75576.1]
CBM48+GH13 (2): FFU37_20145 (GlgX) [QCU76761.1]; FFU37_20140 (GlgB) [QCU76760.1]
CBM50 (2): FFU37_15560 [QCU75795.1]; FFU37_13975 [QCU75501.1]
CBM73 (1): FFU37_15810 [QCU75837.1]
CBMnc (1): FFU37_16300 [QCU75927.1]

Together, these records describe Pseudoalteromonas distincta 16-SW-7.